Organism: Gordonia hirsuta DSM 44140 = NBRC 16056. Proteins placed by automatic annotation (unreviewed entries).

Member: glycerol-3-phosphate dehydrogenase [NAD(P)(+)] (EC 1.1.1.94); glycerol-3-phosphate dehydrogenase (NAD(+)) (EC 1.1.1.8). Genes: gpsA (GOHSU_17_00410, L7LAZ6)
  sn-glycerol 3-phosphate + NAD(+) = dihydroxyacetone phosphate + NADH + H(+) [RHEA:11092]
  sn-glycerol 3-phosphate + NADP(+) = dihydroxyacetone phosphate + NADPH + H(+) [RHEA:11096]

Pathway: glycerophospholipid metabolism (membrane lipid metabolism) in Gordonia hirsuta DSM 44140 = NBRC 16056.
